TRNA-queuosine biosynthesis in Marinomonas hwangdonensis

Class: tRNA modification. Proteins placed by automatic annotation (unreviewed entries).

Member: preQ1 synthase (EC 1.7.1.13). Genes: queF (EBI00_11345, A0A3M8Q1V0)
  7-aminomethyl-7-carbaguanine + 2 NADP(+) = 7-cyano-7-carbaguanine + 2 NADPH + 3 H(+) [RHEA:13409]
Member: tRNA-guanosine(34) preQ1 transglycosylase (EC 2.4.2.29). Genes: tgt (EBI00_03300, A0A3M8Q7B5)
  7-aminomethyl-7-carbaguanine + guanosine(34) in tRNA = 7-aminomethyl-7-carbaguanosine(34) in tRNA + guanine [RHEA:24104]
Member: S-adenosylmethionine:tRNA ribosyltransferase-isomerase (EC 2.4.99.17). Genes: queA (EBI00_03305, A0A3M8Q7A4)
  7-aminomethyl-7-carbaguanosine(34) in tRNA + S-adenosyl-L-methionine = epoxyqueuosine(34) in tRNA + adenine + L-methionine + 2 H(+) [RHEA:32155]
Member: epoxyqueuosine reductase (EC 1.17.99.6). Genes: queG (EBI00_13250, A0A3M8Q2F2)
  epoxyqueuosine(34) in tRNA + AH2 = queuosine(34) in tRNA + A + H2O [RHEA:32159]
